Cell cycle - Caulobacter - Octadecabacter arcticus
KEGG pathway oar04112
Organism: Octadecabacter arcticus (Prokaryotes > Bacteria > Alphaproteobacteria > Octadecabacter)
The steps and any description are KEGG's general ones. This genome's genes are matched to them by orthology.
Class: Cellular Processes > Cell growth and death

Cell cycle progression of Caulobacter crescentus is implemented by an elaborate transcriptional regulatory network. During the life cycle, Caulobacter divides asymmetrically producing two distinct cell types with specialized development programs. The sessile stalked cell immediately initiates a new round of division cycle, whereas the motile swarmer cell remains in the G1 phase for a defined interval before differentiating into the stalked cell and entering into the S phase. The division process is centered around three master regulator proteins, DnaA, GcrA, and CtrA. DnaA and GcrA together drive the synthesis of proteins needed to complete DNA replication. CtrA controls the transcription of a diverse group of genes, which are required for essential morphological, metabolic, and cell cycle events.

Interactions and regulation (reference wiring, genes placed by orthology)
- Key: -> activation, -| inhibition, => induced expression, =| repressed expression, --- binding, -+- dissociation, ..> indirect effect, -/- lost interaction, ... state change.
- dnaA => dnaB
- OA238_c14740 [cckA] -> OA238_c18650 [chpT] (phosphorylation)
- OA238_c18650 [chpT] -> ctrA (phosphorylation)
- ctrA => ftsQ; ftsZ; ftsA; ftsW; murG; ccrM; OA238_c09950 [pleD]
- lon -| ccrM
- the complex of clpP + clpX -| ctrA

Genes
- lon (OA238_c13070): ATP-dependent protease La [K01338; EC 3.4.21.53]
- clpP (OA238_c25180): ATP-dependent Clp protease proteolytic subunit ClpP [K01358; EC 3.4.21.92]
- dnaA (OA238_c00010): chromosomal replication initiatior protein DnaA [K02313]
- dnaB (OA238_c28160): replicative DNA helicase [K02314; EC 5.6.2.3]
- OA238_c09950: putative response regulator [K02488; EC 2.7.7.65]
- murG (OA238_c25800): UDP-N-acetylglucosamine--N-acetylmuramyl-[pentapeptide] pyrophosphoryl-undecaprenol N-acetylglucosamine transferase MurG [K02563; EC 2.4.1.227]
- ftsZ (OA238_c25740): cell division protein FtsZ [K03531]
- clpX (OA238_c25170): ATP-dependent Clp protease ATP-binding subunit ClpX [K03544]
- ftsW (OA238_c25810): peptidoglycan glycosyltransferase [K03588; EC 2.4.99.28]
- ftsQ (OA238_c25760): cell division protein FtsQ [K03589]
- ftsA (OA238_c25750): cell division protein FtsA [K03590]
- ccrM (OA238_c41520): modification methylase CcrM [K13581; EC 2.1.1.72]
- ctrA (OA238_c21440): cell cycle transcriptional regulator [K13584]
- OA238_c14740: sensor transduction histidine kianse [K13587; EC 2.7.13.3]
- OA238_c18650: hypothetical protein [K13588]
